Pathway: Glycerolipid metabolism - Haliotis cracherodii (black abalone)
KEGG pathway hcra00561
Organism: Haliotis cracherodii (black abalone) (Eukaryotes > Animals > other Protostomes > Mollusks)
Projected from a reference pathway through KEGG orthologs, so not all of it need apply to this organism.
Only part of this genome's gene assignments is listed here.
Class: Metabolism > Lipid metabolism

## Triacylglycerol biosynthesis (module M00089, complete in this genome)
1) sn-Glycerol 3-phosphate => 1-Acyl-sn-glycerol 3-phosphate. sn-Glycerol 3-phosphate + Acyl-CoA <=> 1-Acyl-sn-glycerol 3-phosphate + CoA (R00851, EC 2.3.1.15). Catalysed by glycerol-3-phosphate O-acyltransferase 1/2: 139452128.
2) 1-Acyl-sn-glycerol 3-phosphate => Phosphatidate. Phosphatidate + CoA <=> 1-Acyl-sn-glycerol 3-phosphate + Acyl-CoA (R02241, EC 2.3.1.51). Catalysed by lysophosphatidate acyltransferase: 139459601; lysocardiolipin and lysophospholipid acyltransferase: 139442189; lysophosphatidic acid acyltransferase / lysophosphatidylinositol acyltransferase: 139473844; lysophosphatidiate acyltransferase: 139479843.
3) Phosphatidate => 1,2-Diacyl-sn-glycerol. Phosphatidate + H2O <=> 1,2-Diacyl-sn-glycerol + Orthophosphate (R02239, EC 3.1.3.4). Catalysed by phospholipid phosphatase: 139461976, 139462479, 139479866; diacylglycerol diphosphate phosphatase / phosphatidate phosphatase: 139452314.
4) 1,2-Diacyl-sn-glycerol => Triacylglycerol. Triacylglycerol + CoA <=> 1,2-Diacyl-sn-glycerol + Acyl-CoA (R02251, EC 2.3.1.20). Catalysed by diacylglycerol O-acyltransferase 1: 139454152.

## Acylglycerol degradation (module M00098, complete in this genome)
1) Triacylglycerol => 1,2-Diacyl-sn-glycerol. Triacylglycerol + H2O <=> 1,2-Diacyl-sn-glycerol + Fatty acid (R02250, EC 3.1.1.3). Catalysed by bile salt-stimulated lipase: 139475851; pancreatic triacylglycerol lipase: 139479626; pancreatic lipase-related protein 1: 139479218; pancreatic lipase-related protein 2: 139479599; pancreatic lipase-related protein 3: 139478909; patatin-like phospholipase domain-containing protein 2: 139462443.
2) 1,2-Diacyl-sn-glycerol => 1-Acylglycerol. 1,2-Diacyl-sn-glycerol + H2O <=> 1-Acylglycerol + Fatty acid (R02687, EC 3.1.1.3). Catalysed by bile salt-stimulated lipase: 139475851; pancreatic triacylglycerol lipase: 139479626; pancreatic lipase-related protein 1: 139479218; pancreatic lipase-related protein 2: 139479599; pancreatic lipase-related protein 3: 139478909; patatin-like phospholipase domain-containing protein 2: 139462443.
3) 1-Acylglycerol => Glycerol. 1-Acylglycerol + H2O <=> Glycerol + Fatty acid (R01351, EC 3.1.1.23). Catalysed by acylglycerol lipase: 139444729; abhydrolase domain-containing protein 16A: 139458606.

## Further reactions
Glycerol => sn-Glycerol 3-phosphate. ATP + Glycerol <=> ADP + sn-Glycerol 3-phosphate (R00847, EC 2.7.1.30). Catalysed by glycerol kinase: 139458097.
1-Acylglycerol => 1-Acyl-sn-glycerol 3-phosphate. ATP + 1-Acylglycerol <=> ADP + 1-Acyl-sn-glycerol 3-phosphate (R02757, EC 2.7.1.94). Catalysed by acylglycerol kinase: 139449939.
1-Acylglycerol => 1,2-Diacyl-sn-glycerol. Acyl-CoA + 1-Acylglycerol <=> CoA + 1,2-Diacyl-sn-glycerol (R03755, EC 2.3.1.22). Catalysed by 2-acylglycerol O-acyltransferase 2: 139447411; DGAT1/2-independent enzyme synthesizing storage lipids: 139478808.
1,2-Diacyl-sn-glycerol => Phosphatidate. ATP + 1,2-Diacyl-sn-glycerol <=> ADP + Phosphatidate (R02240, EC 2.7.1.107). Catalysed by diacylglycerol kinase (ATP): 139448410, 139465757.
1-Acylglycerol => 1,2-Diacyl-sn-glycerol. 2,3-Dehydroacyl-CoA + 1-Acylglycerol <=> CoA + 1,2-Diacyl-sn-glycerol (R03756, EC 2.3.1.22). Catalysed by 2-acylglycerol O-acyltransferase 2: 139447411; DGAT1/2-independent enzyme synthesizing storage lipids: 139478808.
Glycerol <=> D-Glyceraldehyde. Glycerol + NAD+ <=> D-Glyceraldehyde + NADH + H+ (R01036, EC 1.1.1.21). Catalysed by aldehyde reductase: 139448768, 139453309, 139461711.
D-Glyceraldehyde <=> D-Glycerate. D-Glyceraldehyde + NAD+ + H2O <=> D-Glycerate + NADH + H+ (R01752, EC 1.2.1.3). Catalysed by aldehyde dehydrogenase (NAD+): 139474080; aldehyde dehydrogenase family 9 member A1: 139464850; aldehyde dehydrogenase family 7 member A1: 139473953.
D-Glycerate => 2-Phospho-D-glycerate. D-Glycerate + ATP <=> 2-Phospho-D-glycerate + ADP (R08572, EC 2.7.1.165). Catalysed by glycerate 2-kinase: 139445144.
Glycerol <=> D-Glyceraldehyde. Glycerol + NADP+ <=> D-Glyceraldehyde + NADPH + H+ (R01041, EC 1.1.1.21). Catalysed by aldehyde reductase: 139448768, 139453309, 139461711.

## Modules complete in this genome
Acylglycerol degradation (M00098)
Triacylglycerol biosynthesis (M00089)
